L-lysine biosynthesis via DAP pathway in Formicincola oecophyllae

Class: Amino-acid biosynthesis. Proteins placed by automatic annotation (unreviewed entries).

Sub-pathway: (S)-tetrahydrodipicolinate from L-aspartate
Step 1 of 4: aspartate kinase (EC 2.7.2.4). Genes: E3E12_00585 (A0A4Y6U6G8)
  L-aspartate + ATP = 4-phospho-L-aspartate + ADP [RHEA:23776]
Step 2 of 4: aspartate-semialdehyde dehydrogenase (EC 1.2.1.11). Genes: asd (E3E12_02875, A0A4Y6UA32)
  L-aspartate 4-semialdehyde + phosphate + NADP(+) = 4-phospho-L-aspartate + NADPH + H(+) [RHEA:24284]
Step 3 of 4: 4-hydroxy-tetrahydrodipicolinate synthase (EC 4.3.3.7). Genes: dapA (E3E12_06995, A0A4Y6UCX5)
  L-aspartate 4-semialdehyde + pyruvate = (2S,4S)-4-hydroxy-2,3,4,5-tetrahydrodipicolinate + H2O + H(+) [RHEA:34171]
Step 4 of 4: 4-hydroxy-tetrahydrodipicolinate reductase (EC 1.17.1.8). Genes: dapB (E3E12_02830, A0A4Y6UAA7)
  (S)-2,3,4,5-tetrahydrodipicolinate + NAD(+) + H2O = (2S,4S)-4-hydroxy-2,3,4,5-tetrahydrodipicolinate + NADH + H(+) [RHEA:35323]
  (S)-2,3,4,5-tetrahydrodipicolinate + NADP(+) + H2O = (2S,4S)-4-hydroxy-2,3,4,5-tetrahydrodipicolinate + NADPH + H(+) [RHEA:35331]

Sub-pathway: LL-2,6-diaminopimelate from (S)-tetrahydrodipicolinate (succinylase route)
Step 1 of 3: 2,3,4,5-tetrahydropyridine-2,6-dicarboxylate N-succinyltransferase (EC 2.3.1.117). Genes: dapD (E3E12_06530, A0A4Y6UBP3)
  (S)-2,3,4,5-tetrahydrodipicolinate + succinyl-CoA + H2O = (S)-2-succinylamino-6-oxoheptanedioate + CoA [RHEA:17325]
Step 3 of 3: succinyl-diaminopimelate desuccinylase (EC 3.5.1.18). Genes: dapE (E3E12_06535, A0A4Y6UBQ5)
  N-succinyl-(2S,6S)-2,6-diaminopimelate + H2O = (2S,6S)-2,6-diaminopimelate + succinate [RHEA:22608]

Sub-pathway: DL-2,6-diaminopimelate from LL-2,6-diaminopimelate
Step 1 of 1: diaminopimelate epimerase (EC 5.1.1.7). Genes: dapF (E3E12_04825, A0A4Y6UBT8)
  (2S,6S)-2,6-diaminopimelate = meso-2,6-diaminopimelate [RHEA:15393]

Sub-pathway: L-lysine from DL-2,6-diaminopimelate
Step 1 of 1: diaminopimelate decarboxylase (EC 4.1.1.20). Genes: lysA (E3E12_06855, A0A4Y6UBV1)
  meso-2,6-diaminopimelate + H(+) = L-lysine + CO2 [RHEA:15101]
